One subsystem of Pantoea.stewartii_3_model (LanCong07/maize), a genome-scale metabolic model of Pantoea stewartii: 3 reactions and 2 genes.
The model file names no subsystems; reactions are grouped by the subsystem or pathway that their identifiers have in BiGG, VMH, KEGG or MetaCyc, so a group may be only a fragment of its pathway.

reaction | equation | compartment | EC | gene rule | PMID
Formate-tetrahydrofolate ligase | ATP + Formate + 5,6,7,8-Tetrahydrofolate -> 10-Formyltetrahydrofolate + ADP + Phosphate | cytosol | 6.3.4.3 | - | -
Glycolaldehyde dehydrogenase | Glycolaldehyde + H2O + NAD+ -> Glycolate + 2 H+ + NADH | cytosol | 1.2.1.21 | bin2_SPAdes_re_assembly_contigs_fa_9 | -
Glycine Cleavage System | Glycine + NAD+ + 5,6,7,8-Tetrahydrofolate -> CO2 + 5,10-Methylenetetrahydrofolate + NADH + Ammonium | cytosol | 1.4.4.2, 1.8.1.4, 2.1.2.10 | bin2_SPAdes_re_assembly_contigs_fa_36 | -

Subsystem: Folate Metabolism